Citrate cycle (TCA cycle) - Exaiptasia diaphana (Aiptasia)
KEGG pathway epa00020
Organism: Exaiptasia diaphana (Aiptasia) (Eukaryotes > Animals > other Eumetazoa > Cnidarians)
The steps and any description are KEGG's general ones. This genome's genes are matched to them by orthology.
Only part of this genome's gene assignments is listed here.
Class: Metabolism > Carbohydrate metabolism

The citrate cycle (TCA cycle, Krebs cycle) is an important aerobic pathway for the final steps of the oxidation of carbohydrates and fatty acids. The cycle starts with acetyl-CoA, the activated form of acetate, derived from glycolysis and pyruvate oxidation for carbohydrates and from beta oxidation of fatty acids. The two-carbon acetyl group in acetyl-CoA is transferred to the four-carbon compound of oxaloacetate to form the six-carbon compound of citrate. In a series of reactions two carbons in citrate are oxidized to CO2 and the reaction pathway supplies NADH for use in the oxidative phosphorylation and other metabolic processes. The pathway also supplies important precursor metabolites including 2-oxoglutarate. At the end of the cycle the remaining four-carbon part is transformed back to oxaloacetate. According to the genome sequence data, many organisms seem to lack genes for the full cycle, but contain genes for specific segments.

## Citrate cycle (TCA cycle, Krebs cycle) (module M00009, complete in this genome)
(1) Acetyl-CoA + Oxaloacetate <=> Citrate. Citrate + CoA <=> Acetyl-CoA + H2O + Oxaloacetate (R00351, EC 2.3.3.1). Catalysed by citrate synthase: 110238349.
(2) Citrate <=> Isocitrate. Citrate <=> cis-Aconitate + H2O (R01325, EC 4.2.1.3). Catalysed by aconitate hydratase: 110237858, 110237866. Then: Isocitrate <=> cis-Aconitate + H2O (R01900, EC 4.2.1.3). Catalysed by aconitate hydratase: 110237858, 110237866. Alternatively: Citrate <=> Isocitrate (R01324, EC 4.2.1.3). Catalysed by aconitate hydratase: 110237858, 110237866.
(3) Isocitrate => 2-Oxoglutarate. Isocitrate + NADP+ <=> Oxalosuccinate + NADPH + H+ (R01899, EC 1.1.1.42). Catalysed by isocitrate dehydrogenase: 110246196, 110254931. Then: Oxalosuccinate <=> 2-Oxoglutarate + CO2 (R00268, EC 1.1.1.42). Catalysed by isocitrate dehydrogenase: 110246196, 110254931. Alternatively: Isocitrate + NADP+ <=> 2-Oxoglutarate + CO2 + NADPH + H+ (R00267, EC 1.1.1.42). Catalysed by isocitrate dehydrogenase: 110246196, 110254931. Alternatively: Isocitrate + NAD+ <=> 2-Oxoglutarate + CO2 + NADH + H+ (R00709, EC 1.1.1.41). Catalysed by isocitrate dehydrogenase (NAD+): 110246890, 110253419, 110254994.
(4) 2-Oxoglutarate + Enzyme N6-(lipoyl)lysine => [Dihydrolipoyllysine-residue succinyltransferase] S-succinyldihydrolipoyllysine. 2-Oxoglutarate + Thiamin diphosphate <=> 3-Carboxy-1-hydroxypropyl-ThPP + CO2 (R00621, EC 1.2.4.2). Catalysed by 2-oxoglutarate dehydrogenase E1 component: 110234311. Then: 3-Carboxy-1-hydroxypropyl-ThPP + Enzyme N6-(lipoyl)lysine <=> [Dihydrolipoyllysine-residue succinyltransferase] S-succinyldihydrolipoyllysine + Thiamin diphosphate (R03316, EC 1.2.4.2). Catalysed by 2-oxoglutarate dehydrogenase E1 component: 110234311. Alternatively: 2-Oxoglutarate + Enzyme N6-(lipoyl)lysine <=> [Dihydrolipoyllysine-residue succinyltransferase] S-succinyldihydrolipoyllysine + CO2 (R01700, EC 1.2.4.2). Catalysed by 2-oxoglutarate dehydrogenase E1 component: 110234311.
(5) [Dihydrolipoyllysine-residue succinyltransferase] S-succinyldihydrolipoyllysine <=> Succinyl-CoA + Enzyme N6-(dihydrolipoyl)lysine. Succinyl-CoA + Enzyme N6-(dihydrolipoyl)lysine <=> CoA + [Dihydrolipoyllysine-residue succinyltransferase] S-succinyldihydrolipoyllysine (R02570, EC 2.3.1.61). Catalysed by 2-oxoglutarate dehydrogenase E2 component (dihydrolipoamide succinyltransferase): 110237829.
(6) Enzyme N6-(dihydrolipoyl)lysine <=> Enzyme N6-(lipoyl)lysine. Enzyme N6-(dihydrolipoyl)lysine + NAD+ <=> Enzyme N6-(lipoyl)lysine + NADH + H+ (R07618, EC 1.8.1.4). Catalysed by dihydrolipoyl dehydrogenase: 110247709.
(7) Succinyl-CoA <=> Succinate. GTP + Succinate + CoA <=> GDP + Orthophosphate + Succinyl-CoA (R00432, EC 6.2.1.4). Catalysed by succinyl-CoA synthetase alpha subunit: 110236957; succinyl-CoA synthetase beta subunit: 110234212, 110242111. Alternatively: ITP + Succinate + CoA <=> IDP + Orthophosphate + Succinyl-CoA (R00727, EC 6.2.1.4). Catalysed by succinyl-CoA synthetase alpha subunit: 110236957; succinyl-CoA synthetase beta subunit: 110234212, 110242111.
(8) Succinate <=> Fumarate. Quinone + Succinate <=> Hydroquinone + Fumarate (R02164, EC 1.3.5.1). Catalysed by succinate dehydrogenase (ubiquinone) flavoprotein subunit: 110233821; succinate dehydrogenase (ubiquinone) iron-sulfur subunit: 110237160, 110239828; succinate dehydrogenase (ubiquinone) cytochrome b560 subunit: 110241165; succinate dehydrogenase (ubiquinone) membrane anchor subunit: 110241109.
(9) Fumarate <=> (S)-Malate. (S)-Malate <=> Fumarate + H2O (R01082, EC 4.2.1.2). Catalysed by fumarate hydratase, class II: 110244320.
(10) (S)-Malate <=> Oxaloacetate. (S)-Malate + NAD+ <=> Oxaloacetate + NADH + H+ (R00342, EC 1.1.1.37). Catalysed by malate dehydrogenase: 110243790; malate dehydrogenase: 110236455.

## Pyruvate oxidation, pyruvate => acetyl-CoA (module M00307, complete in this genome)
(1) Pyruvate + Thiamin diphosphate => 2-(alpha-Hydroxyethyl)thiamine diphosphate. Pyruvate + Thiamin diphosphate <=> 2-(alpha-Hydroxyethyl)thiamine diphosphate + CO2 (R00014, EC 1.2.4.1). Catalysed by pyruvate dehydrogenase E1 component subunit alpha: 110248983; pyruvate dehydrogenase E1 component subunit beta: 110242487.
(2) 2-(alpha-Hydroxyethyl)thiamine diphosphate + Enzyme N6-(lipoyl)lysine <=> [Dihydrolipoyllysine-residue acetyltransferase] S-acetyldihydrolipoyllysine + Thiamin diphosphate (R03270, EC 1.2.4.1). Catalysed by pyruvate dehydrogenase E1 component subunit alpha: 110248983; pyruvate dehydrogenase E1 component subunit beta: 110242487.
(3) [Dihydrolipoyllysine-residue acetyltransferase] S-acetyldihydrolipoyllysine <=> Acetyl-CoA + Enzyme N6-(dihydrolipoyl)lysine. Acetyl-CoA + Enzyme N6-(dihydrolipoyl)lysine <=> CoA + [Dihydrolipoyllysine-residue acetyltransferase] S-acetyldihydrolipoyllysine (R02569, EC 2.3.1.12). Catalysed by pyruvate dehydrogenase E2 component (dihydrolipoyllysine-residue acetyltransferase): 110234359.
- Alternative to steps 1-3: Pyruvate => Acetyl-CoA. Pyruvate + CoA + NAD+ <=> Acetyl-CoA + CO2 + NADH + H+ (R00209, EC 1.2.1.104). Catalysed by pyruvate dehydrogenase E1 component subunit alpha: 110248983; pyruvate dehydrogenase E1 component subunit beta: 110242487; dihydrolipoyl dehydrogenase: 110247709; pyruvate dehydrogenase E2 component (dihydrolipoyllysine-residue acetyltransferase): 110234359.
(4) Enzyme N6-(dihydrolipoyl)lysine <=> Enzyme N6-(lipoyl)lysine. Reaction R07618 (110247709), as in step 6 of module M00009.

## Further reactions
- Acetyl-CoA + Oxaloacetate <=> Citrate. ATP + Citrate + CoA <=> ADP + Orthophosphate + Acetyl-CoA + Oxaloacetate (R00352, EC 2.3.3.8). Catalysed by ATP citrate (pro-S)-lyase: 110250736.
- Oxaloacetate => Phosphoenolpyruvate. GTP + Oxaloacetate <=> GDP + Phosphoenolpyruvate + CO2 (R00431, EC 4.1.1.32). Catalysed by phosphoenolpyruvate carboxykinase (GTP): 110236532.
- Oxaloacetate => Phosphoenolpyruvate. ITP + Oxaloacetate <=> IDP + Phosphoenolpyruvate + CO2 (R00726, EC 4.1.1.32). Catalysed by phosphoenolpyruvate carboxykinase (GTP): 110236532.
- Pyruvate => Oxaloacetate. ATP + Pyruvate + HCO3- <=> ADP + Orthophosphate + Oxaloacetate (R00344, EC 6.4.1.1). Catalysed by pyruvate carboxylase: 110235651.

## Modules complete in this genome
- Citrate cycle, first carbon oxidation, oxaloacetate => 2-oxoglutarate (M00010)
- Citrate cycle, second carbon oxidation, 2-oxoglutarate => oxaloacetate (M00011)
- Gluconeogenesis, oxaloacetate => fructose-6P (M00003)
- Citrate cycle (TCA cycle, Krebs cycle) (M00009)
- Pyruvate oxidation, pyruvate => acetyl-CoA (M00307)
